Organism: Asparagus officinalis
Source: MapMan bin assignment (PLAZA 5.0)

Genes assigned to this bin (1):
- evm.TU.AsparagusV1_04.1945.V1.1

MapMan bin: RNA processing > organelle machinery > ribonuclease activities > exo-/endoribonuclease (RNase J)
Identifier: 16.11.1.4
Parent bin: RNA processing > organelle machinery > ribonuclease activities
